Chorismate biosynthesis in Candidatus Syntropharchaeum butanivorans

Class: Metabolic intermediate biosynthesis. Proteins placed by automatic annotation (unreviewed entries).

Sub-pathway: chorismate from D-erythrose 4-phosphate and phosphoenolpyruvate
Step 3 of 7: 3-dehydroquinate dehydratase (EC 4.2.1.10). Genes: aroD (SBU_000417, A0A1F2P5B0)
  3-dehydroquinate = 3-dehydroshikimate + H2O [RHEA:21096]
Step 4 of 7: shikimate dehydrogenase (NADP(+)) (EC 1.1.1.25). Genes: aroE (SBU_001345, A0A1F2P449)
  shikimate + NADP(+) = 3-dehydroshikimate + NADPH + H(+) [RHEA:17737]
Step 6 of 7: 3-phosphoshikimate 1-carboxyvinyltransferase (EC 2.5.1.19). Genes: aroA (SBU_001391, A0A1F2P387)
  3-phosphoshikimate + phosphoenolpyruvate = 5-O-(1-carboxyvinyl)-3-phosphoshikimate + phosphate [RHEA:21256]
Step 7 of 7: chorismate synthase (EC 4.2.3.5). Genes: aroC (SBU_000197, A0A1F2P6V2)
  5-O-(1-carboxyvinyl)-3-phosphoshikimate = chorismate + phosphate [RHEA:21020]
